A KEGG organism pathway
Organism: Nitrospirillum viridazoti (Prokaryotes > Bacteria > Alphaproteobacteria > Nitrospirillum)
Projected from a reference pathway through KEGG orthologs, so not all of it need apply to this organism.

Reaction sequence 1:
(1) 5-Phospho-alpha-D-ribose 1-diphosphate + L-Glutamine => 5-Phosphoribosylamine. 5-Phosphoribosylamine + Diphosphate + L-Glutamate <=> L-Glutamine + 5-Phospho-alpha-D-ribose 1-diphosphate + H2O (R01072, EC 2.4.2.14). Catalysed by amidophosphoribosyltransferase: Y958_16960.
(2) 5-Phosphoribosylamine => 5'-Phosphoribosylglycinamide. ATP + 5-Phosphoribosylamine + Glycine <=> ADP + Orthophosphate + 5'-Phosphoribosylglycinamide (R04144, EC 6.3.4.13). Catalysed by phosphoribosylamine---glycine ligase: Y958_11260.
(3) 5'-Phosphoribosylglycinamide => 5'-Phosphoribosyl-N-formylglycinamide. 10-Formyltetrahydrofolate + 5'-Phosphoribosylglycinamide <=> Tetrahydrofolate + 5'-Phosphoribosyl-N-formylglycinamide (R04325, EC 2.1.2.2). Catalysed by phosphoribosylglycinamide formyltransferase 1: Y958_16880. Alternatively: Formate + ATP + 5'-Phosphoribosylglycinamide <=> ADP + Orthophosphate + 5'-Phosphoribosyl-N-formylglycinamide (R06974, EC 6.3.1.21). Catalysed by phosphoribosylglycinamide formyltransferase 2: Y958_27690.
(4) 5'-Phosphoribosyl-N-formylglycinamide => 2-(Formamido)-N1-(5'-phosphoribosyl)acetamidine. ATP + 5'-Phosphoribosyl-N-formylglycinamide + L-Glutamine + H2O <=> ADP + Orthophosphate + 2-(Formamido)-N1-(5'-phosphoribosyl)acetamidine + L-Glutamate (R04463, EC 6.3.5.3). Catalysed by phosphoribosylformylglycinamidine synthase subunit PurS: Y958_12440; phosphoribosylformylglycinamidine synthase subunit PurQ / glutaminase: Y958_06570; phosphoribosylformylglycinamidine synthase subunit PurL: Y958_06565.
(5) 2-(Formamido)-N1-(5'-phosphoribosyl)acetamidine => Aminoimidazole ribotide. ATP + 2-(Formamido)-N1-(5'-phosphoribosyl)acetamidine <=> ADP + Orthophosphate + Aminoimidazole ribotide (R04208, EC 6.3.3.1). Catalysed by phosphoribosylformylglycinamidine cyclo-ligase: Y958_16885.
(6) Aminoimidazole ribotide => 5-Carboxyamino-1-(5-phospho-D-ribosyl)imidazole. ATP + Aminoimidazole ribotide + HCO3- <=> ADP + Orthophosphate + 5-Carboxyamino-1-(5-phospho-D-ribosyl)imidazole (R07404, EC 6.3.4.18). Catalysed by 5-(carboxyamino)imidazole ribonucleotide synthase: Y958_09760.
(7) 5-Carboxyamino-1-(5-phospho-D-ribosyl)imidazole <=> 1-(5-Phospho-D-ribosyl)-5-amino-4-imidazolecarboxylate (R07405, EC 5.4.99.18). Catalysed by 5-(carboxyamino)imidazole ribonucleotide mutase: purE (Y958_09765).
(8) 1-(5-Phospho-D-ribosyl)-5-amino-4-imidazolecarboxylate <=> 1-(5'-Phosphoribosyl)-5-amino-4-(N-succinocarboxamide)-imidazole. ATP + 1-(5-Phospho-D-ribosyl)-5-amino-4-imidazolecarboxylate + L-Aspartate <=> ADP + Orthophosphate + 1-(5'-Phosphoribosyl)-5-amino-4-(N-succinocarboxamide)-imidazole (R04591, EC 6.3.2.6). Catalysed by phosphoribosylaminoimidazole-succinocarboxamide synthase: Y958_12445, Y958_27685.
(9) 1-(5'-Phosphoribosyl)-5-amino-4-(N-succinocarboxamide)-imidazole <=> 1-(5'-Phosphoribosyl)-5-amino-4-imidazolecarboxamide. 1-(5'-Phosphoribosyl)-5-amino-4-(N-succinocarboxamide)-imidazole <=> Fumarate + 1-(5'-Phosphoribosyl)-5-amino-4-imidazolecarboxamide (R04559, EC 4.3.2.2). Catalysed by adenylosuccinate lyase: Y958_12460.
(10) 1-(5'-Phosphoribosyl)-5-amino-4-imidazolecarboxamide => 1-(5'-Phosphoribosyl)-5-formamido-4-imidazolecarboxamide. 10-Formyltetrahydrofolate + 1-(5'-Phosphoribosyl)-5-amino-4-imidazolecarboxamide <=> Tetrahydrofolate + 1-(5'-Phosphoribosyl)-5-formamido-4-imidazolecarboxamide (R04560, EC 2.1.2.3). Catalysed by phosphoribosylaminoimidazolecarboxamide formyltransferase / IMP cyclohydrolase: Y958_02280.
(11) 1-(5'-Phosphoribosyl)-5-formamido-4-imidazolecarboxamide <=> IMP. IMP + H2O <=> 1-(5'-Phosphoribosyl)-5-formamido-4-imidazolecarboxamide (R01127, EC 3.5.4.10). Catalysed by phosphoribosylaminoimidazolecarboxamide formyltransferase / IMP cyclohydrolase: Y958_02280.

Reaction sequence 2:
(1) IMP => Xanthosine 5'-phosphate. IMP + NAD+ + H2O <=> Xanthosine 5'-phosphate + NADH + H+ (R01130, EC 1.1.1.205). Catalysed by IMP dehydrogenase: Y958_04605.
(2) Xanthosine 5'-phosphate => GMP. ATP + Xanthosine 5'-phosphate + Ammonia <=> AMP + Diphosphate + GMP (R01230, EC 6.3.5.2). Catalysed by GMP synthase (glutamine-hydrolysing): Y958_04630, Y958_28600. Alternatively: ATP + Xanthosine 5'-phosphate + L-Glutamine + H2O <=> AMP + Diphosphate + GMP + L-Glutamate (R01231, EC 6.3.5.2). Catalysed by GMP synthase (glutamine-hydrolysing): Y958_04630, Y958_28600.
(3) GMP <=> GDP. ATP + GMP <=> ADP + GDP (R00332, EC 2.7.4.8). Catalysed by guanylate kinase: Y958_16755.
(4) GDP <=> GTP. ATP + GDP <=> ADP + GTP (R00330, EC 2.7.4.6). Catalysed by nucleoside-diphosphate kinase: Y958_16810.

Reaction sequence 3:
(1) IMP => N6-(1,2-Dicarboxyethyl)-AMP. GTP + IMP + L-Aspartate <=> GDP + Orthophosphate + N6-(1,2-Dicarboxyethyl)-AMP (R01135, EC 6.3.4.4). Catalysed by adenylosuccinate synthase: Y958_14395.
(2) N6-(1,2-Dicarboxyethyl)-AMP => AMP. N6-(1,2-Dicarboxyethyl)-AMP <=> Fumarate + AMP (R01083, EC 4.3.2.2). Catalysed by adenylosuccinate lyase: Y958_12460.
(3) AMP <=> ADP. ATP + AMP <=> 2 ADP (R00127, EC 2.7.4.3). Catalysed by adenylate kinase: Y958_09125.
(4) ADP <=> ATP. ATP + NDP <=> ADP + Nucleoside triphosphate (R00331, EC 2.7.4.6). Catalysed by nucleoside-diphosphate kinase: Y958_16810.

Reaction sequence 4:
(1) ADP => dADP. dADP + Thioredoxin disulfide + H2O <=> Thioredoxin + ADP (R02017, EC 1.17.4.1). Catalysed by ribonucleoside-diphosphate reductase alpha chain: Y958_02350, Y958_03770, Y958_13995; ribonucleoside-diphosphate reductase beta chain: Y958_03780.
(2) dADP <=> dATP. ATP + dADP <=> ADP + dATP (R01137, EC 2.7.4.6). Catalysed by nucleoside-diphosphate kinase: Y958_16810.
(3) New starting compound: GDP => dGDP. dGDP + Thioredoxin disulfide + H2O <=> GDP + Thioredoxin (R02019, EC 1.17.4.1). Catalysed by ribonucleoside-diphosphate reductase alpha chain: Y958_02350, Y958_03770, Y958_13995; ribonucleoside-diphosphate reductase beta chain: Y958_03780.
(4) dGDP <=> dGTP. ATP + dGDP <=> ADP + dGTP (R01857, EC 2.7.4.6). Catalysed by nucleoside-diphosphate kinase: Y958_16810.
(5) New starting compound: CDP => dCDP. dCDP + Thioredoxin disulfide + H2O <=> Thioredoxin + CDP (R02024, EC 1.17.4.1). Catalysed by ribonucleoside-diphosphate reductase alpha chain: Y958_02350, Y958_03770, Y958_13995; ribonucleoside-diphosphate reductase beta chain: Y958_03780.
(6) dCDP => dCTP. ATP + dCDP <=> ADP + dCTP (R02326, EC 2.7.4.6). Catalysed by nucleoside-diphosphate kinase: Y958_16810.
(7) New starting compound: UDP => dUDP. dUDP + Thioredoxin disulfide + H2O <=> Thioredoxin + UDP (R02018, EC 1.17.4.1). Catalysed by ribonucleoside-diphosphate reductase alpha chain: Y958_02350, Y958_03770, Y958_13995; ribonucleoside-diphosphate reductase beta chain: Y958_03780.
(8) dUDP => dUTP. ATP + dUDP <=> ADP + dUTP (R02331, EC 2.7.4.6). Catalysed by nucleoside-diphosphate kinase: Y958_16810.

Reaction sequence 5 (genes listed for only part of it):
(1) AMP => IMP. Reaction R00181. No gene is listed for this step.
(2) IMP => Inosine. IMP + H2O <=> Inosine + Orthophosphate (R01126, EC 3.1.3.5). Catalysed by 5'/3'-nucleotidase: Y958_08875, Y958_17595.
(3) From the substrate of step 1: AMP => Adenosine. AMP + H2O <=> Adenosine + Orthophosphate (R00183, EC 3.1.3.5). Catalysed by 5'/3'-nucleotidase: Y958_08875, Y958_17595.
(4) Adenosine => Inosine. Adenosine + H2O <=> Inosine + Ammonia (R01560, EC 3.5.4.4). Catalysed by adenosine deaminase: Y958_22275.
(5) Inosine <=> Hypoxanthine. Reaction R01863. No gene is listed for this step.
(6) Hypoxanthine => Xanthine. Hypoxanthine + NAD+ + H2O <=> Xanthine + NADH + H+ (R01768, EC 1.17.1.4). Catalysed by xanthine dehydrogenase YagR molybdenum-binding subunit: Y958_24695, Y958_29535; xanthine dehydrogenase YagS FAD-binding subunit: Y958_24690, Y958_29530; xanthine dehydrogenase small subunit: xdhA (Y958_22370); xanthine dehydrogenase large subunit: xdhB (Y958_22375); xanthine dehydrogenase YagT iron-sulfur-binding subunit: Y958_24685, Y958_29525.
(7) Xanthine => Urate. Xanthine + NAD+ + H2O <=> Urate + NADH + H+ (R02103, EC 1.17.1.4). Catalysed by xanthine dehydrogenase YagR molybdenum-binding subunit: Y958_24695, Y958_29535; xanthine dehydrogenase YagS FAD-binding subunit: Y958_24690, Y958_29530; xanthine dehydrogenase small subunit: xdhA; xanthine dehydrogenase large subunit: xdhB; xanthine dehydrogenase YagT iron-sulfur-binding subunit: Y958_24685, Y958_29525.

Reaction sequence 6 (genes listed for only part of it):
(1) GMP => Guanosine. GMP + H2O <=> Guanosine + Orthophosphate (R01227, EC 3.1.3.5). Catalysed by 5'/3'-nucleotidase: Y958_08875, Y958_17595.
(2) Guanosine <=> Guanine. Reaction R02147. No gene is listed for this step.
(3) Guanine => Xanthine. Guanine + H2O <=> Xanthine + Ammonia (R01676, EC 3.5.4.3). Catalysed by guanine deaminase: guaD (Y958_22405).
(4) Xanthine => Urate. Reaction R02103 (Y958_24695, Y958_29535, Y958_24690, Y958_29530, xdhA, xdhB, Y958_24685, Y958_29525), as in step 7 of reaction sequence 5.

Further reactions:
- 5-Hydroxyisourate => 5-Hydroxy-2-oxo-4-ureido-2,5-dihydro-1H-imidazole-5-carboxylate. 5-Hydroxyisourate + H2O <=> 5-Hydroxy-2-oxo-4-ureido-2,5-dihydro-1H-imidazole-5-carboxylate (R06601, EC 3.5.2.17). Catalysed by 5-hydroxyisourate hydrolase: uraH (Y958_22365).
- (S)-Allantoin <=> Allantoate. (S)-Allantoin + H2O <=> Allantoate (R02425, EC 3.5.2.5). Catalysed by allantoinase: Y958_22360.
- D-Ribose 5-phosphate => 5-Phospho-alpha-D-ribose 1-diphosphate. ATP + D-Ribose 5-phosphate <=> AMP + 5-Phospho-alpha-D-ribose 1-diphosphate (R01049, EC 2.7.6.1). Catalysed by ribose-phosphate pyrophosphokinase: Y958_03180, Y958_26800.
- 1-(5'-Phosphoribosyl)-5-amino-4-imidazolecarboxamide <=> 5-Amino-4-imidazolecarboxyamide. 1-(5'-Phosphoribosyl)-5-amino-4-imidazolecarboxamide + Diphosphate <=> 5-Amino-4-imidazolecarboxyamide + 5-Phospho-alpha-D-ribose 1-diphosphate (R04378, EC 2.4.2.7). Catalysed by adenine phosphoribosyltransferase: Y958_08590.
- AMP => Adenine. AMP + H2O <=> Adenine + D-Ribose 5-phosphate (R00182, EC 3.2.2.4). Catalysed by AMP nucleosidase: Y958_10965.
- Adenine => Hypoxanthine. Adenine + H2O <=> Hypoxanthine + Ammonia (R01244, EC 3.5.4.2). Catalysed by adenine deaminase: Y958_05135, Y958_28475.
- dAMP <=> dADP. ATP + dAMP <=> ADP + dADP (R01547, EC 2.7.4.3). Catalysed by adenylate kinase: Y958_09125.
- dAMP <=> Deoxyadenosine. dAMP + H2O <=> Deoxyadenosine + Orthophosphate (R02088, EC 3.1.3.5, 3.1.3.89). Catalysed by 5'/3'-nucleotidase: Y958_08875, Y958_17595; 5'-nucleotidase: Y958_17460.
- Deoxyadenosine => Deoxyinosine. Deoxyadenosine + H2O <=> Deoxyinosine + Ammonia (R02556, EC 3.5.4.4). Catalysed by adenosine deaminase: Y958_22275.
- AMP <=> Adenine. AMP + Diphosphate <=> Adenine + 5-Phospho-alpha-D-ribose 1-diphosphate (R00190, EC 2.4.2.7). Catalysed by adenine phosphoribosyltransferase: Y958_08590.
- Xanthine => Xanthosine 5'-phosphate. Xanthosine 5'-phosphate + Diphosphate <=> Xanthine + 5-Phospho-alpha-D-ribose 1-diphosphate (R02142, EC 2.4.2.22). Catalysed by xanthine phosphoribosyltransferase: Y958_13040.
- Xanthosine 5'-phosphate => Xanthosine. Xanthosine 5'-phosphate + H2O <=> Xanthosine + Orthophosphate (R02719, EC 3.1.3.5). Catalysed by 5'/3'-nucleotidase: Y958_08875, Y958_17595.
- Allantoate => (S)-Ureidoglycine. Allantoate + H2O <=> (S)-Ureidoglycine + Ammonia + CO2 (R02423, EC 3.5.3.9). Catalysed by allantoate deiminase: Y958_22350.
- Urea => HCO3- + Ammonia. Urea + 2 H2O <=> HCO3- + 2 Ammonia (R13420, EC 3.5.1.5). Catalysed by urease subunit alpha: ureC (Y958_22440); urease subunit beta: Y958_22435; urease subunit gamma: Y958_22430.
- ATP => AMP. ATP + H2O <=> AMP + Diphosphate (R00087, EC 3.6.1.9). Catalysed by nucleoside triphosphate diphosphatase: Y958_07735.
- ATP => 3',5'-Cyclic AMP. ATP <=> 3',5'-Cyclic AMP + Diphosphate (R00089, EC 4.6.1.1). Catalysed by adenylate cyclase: Y958_02320.
- Guanine => GMP. GMP + Diphosphate <=> Guanine + 5-Phospho-alpha-D-ribose 1-diphosphate (R01229, EC 2.4.2.22). Catalysed by xanthine phosphoribosyltransferase: Y958_13040.
- dGTP => dGMP. dGTP + H2O <=> dGMP + Diphosphate (R01855, EC 3.6.1.-). Catalysed by XTP/dITP diphosphohydrolase: rdgB (Y958_13215).
- dGMP <=> Deoxyguanosine. dGMP + H2O <=> Deoxyguanosine + Orthophosphate (R01968, EC 3.1.3.5, 3.1.3.89). Catalysed by 5'/3'-nucleotidase: Y958_08875, Y958_17595; 5'-nucleotidase: Y958_17460.
- dGMP <=> dGDP. ATP + dGMP <=> ADP + dGDP (R02090, EC 2.7.4.8). Catalysed by guanylate kinase: Y958_16755.
- N6-Succino-2-amino-2'-deoxyadenylate => dZMP. N6-Succino-2-amino-2'-deoxyadenylate <=> dZMP + Fumarate (R12851, EC 4.3.2.2). Catalysed by adenylosuccinate lyase: Y958_12460.
- dZMP => dZDP. dZMP + ATP <=> dZDP + ADP (R12852, EC 2.7.4.8). Catalysed by guanylate kinase: Y958_16755.
- dZDP => dZTP. dZDP + ATP <=> dZTP + ADP (R12853, EC 2.7.4.6). Catalysed by nucleoside-diphosphate kinase: Y958_16810.
- dGTP => Deoxyguanosine. dGTP + H2O <=> Deoxyguanosine + Triphosphate (R01856, EC 3.1.5.1). Catalysed by dGTPase: Y958_18160, Y958_29820.
- GTP => GMP. GTP + H2O <=> GMP + Diphosphate (R00426, EC 3.6.1.9). Catalysed by nucleoside triphosphate diphosphatase: Y958_07735.
- GTP => Guanosine 3'-diphosphate 5'-triphosphate. ATP + GTP <=> AMP + Guanosine 3'-diphosphate 5'-triphosphate (R00429, EC 2.7.6.5). Catalysed by GTP diphosphokinase / guanosine-3',5'-bis(diphosphate) 3'-diphosphatase: Y958_06985.
- Guanosine 3'-diphosphate 5'-triphosphate <=> Guanosine 3',5'-bis(diphosphate). Guanosine 3'-diphosphate 5'-triphosphate + H2O <=> Guanosine 3',5'-bis(diphosphate) + Orthophosphate (R03409, EC 3.6.1.11, 3.6.1.40). Catalysed by exopolyphosphatase / guanosine-5'-triphosphate,3'-diphosphate pyrophosphatase: Y958_04595, Y958_16940.
- Guanosine 3',5'-bis(diphosphate) <=> GDP. Guanosine 3',5'-bis(diphosphate) + H2O <=> GDP + Diphosphate (R00336, EC 3.1.7.2). Catalysed by GTP diphosphokinase / guanosine-3',5'-bis(diphosphate) 3'-diphosphatase: Y958_06985.
- GTP => 3',5'-Cyclic GMP. GTP <=> 3',5'-Cyclic GMP + Diphosphate (R00434, EC 4.6.1.1). Catalysed by adenylate cyclase: Y958_02320.
- IDP <=> ITP. ATP + IDP <=> ADP + ITP (R00722, EC 2.7.4.6). Catalysed by nucleoside-diphosphate kinase: Y958_16810.
- ITP => IMP. ITP + H2O <=> IMP + Diphosphate (R00720, EC 3.6.1.66). Catalysed by XTP/dITP diphosphohydrolase: rdgB; nucleoside triphosphate diphosphatase: Y958_07735.
- XTP => Xanthosine 5'-phosphate. XTP + H2O <=> Xanthosine 5'-phosphate + Diphosphate (R02720, EC 3.6.1.66). Catalysed by XTP/dITP diphosphohydrolase: rdgB.
- dIDP <=> dITP. ATP + dIDP <=> ADP + dITP (R03530, EC 2.7.4.6). Catalysed by nucleoside-diphosphate kinase: Y958_16810.
- dITP => 2'-Deoxyinosine 5'-phosphate. dITP + H2O <=> 2'-Deoxyinosine 5'-phosphate + Diphosphate (R03531, EC 3.6.1.66). Catalysed by XTP/dITP diphosphohydrolase: rdgB.
- 2',3'-Cyclic AMP => 3'-AMP. 2',3'-Cyclic AMP + H2O <=> 3'-AMP (R03537, EC 3.1.4.16). Catalysed by 2',3'-cyclic-nucleotide 2'-phosphodiesterase / 3'-nucleotidase: Y958_13885; 2',3'-cyclic-nucleotide 2'-phosphodiesterase: Y958_09535.
- 3'-AMP => Adenosine. 3'-AMP + H2O <=> Adenosine + Orthophosphate (R01562, EC 3.1.3.6). Catalysed by 2',3'-cyclic-nucleotide 2'-phosphodiesterase / 3'-nucleotidase: Y958_13885; 5'/3'-nucleotidase: Y958_08875, Y958_17595.
- 2',3'-Cyclic GMP => Guanosine 3'-phosphate. 2',3'-Cyclic GMP + H2O <=> Guanosine 3'-phosphate (R05135, EC 3.1.4.16). Catalysed by 2',3'-cyclic-nucleotide 2'-phosphodiesterase / 3'-nucleotidase: Y958_13885; 2',3'-cyclic-nucleotide 2'-phosphodiesterase: Y958_09535.
- Guanosine 3'-phosphate => Guanosine. Guanosine 3'-phosphate + H2O <=> Guanosine + Orthophosphate (R02148, EC 3.1.3.6). Catalysed by 2',3'-cyclic-nucleotide 2'-phosphodiesterase / 3'-nucleotidase: Y958_13885; 5'/3'-nucleotidase: Y958_08875, Y958_17595.
- Sulfate => Adenylyl sulfate. ATP + Sulfate <=> Diphosphate + Adenylyl sulfate (R00529, EC 2.7.7.4). Catalysed by bifunctional enzyme CysN/CysC: Y958_17670; sulfate adenylyltransferase subunit 2: Y958_17675.
- Adenylyl sulfate => 3'-Phosphoadenylyl sulfate. ATP + Adenylyl sulfate <=> ADP + 3'-Phosphoadenylyl sulfate (R00509, EC 2.7.1.25). Catalysed by bifunctional enzyme CysN/CysC: Y958_17670.

Compounds on the reference map, across all species:
ATP; ADP; CO2; Ammonia; AMP; GDP; Glycine; DNA; GTP; RNA; Glyoxylate; 3'-Phosphoadenylyl sulfate; Adenosine 3',5'-bisphosphate; Sulfate; L-Glutamine; ITP; Urea; IDP; D-Ribose 5-phosphate; 5-Phospho-alpha-D-ribose 1-diphosphate; IMP; dATP; GMP; Adenine; Carbamoyl phosphate; dADP; Oxalate; Adenosine; Adenylyl sulfate; Guanine; Hypoxanthine; dGTP; HCO3-; Inosine; ADP-ribose; Deoxyguanosine; dAMP; dGDP; dGMP; Urate; Xanthine; Guanosine; Allantoate; Deoxyadenosine; 3',5'-Cyclic AMP; (S)-Ureidoglycolate; alpha-D-Ribose 1-phosphate; Xanthosine 5'-phosphate; XTP; Oxalureate; 3',5'-Cyclic GMP; Guanosine 3',5'-bis(diphosphate); P1,P4-Bis(5'-adenosyl)tetraphosphate; P1,P4-Bis(5'-guanosyl) tetraphosphate; dIDP; dITP; 3'-AMP; Oxamate; Xanthosine; (S)-Ureidoglycine; (R)(-)-Allantoin; (S)-Allantoin; 2',3'-Cyclic AMP; N-Formiminoglycine; 5-Phosphoribosylamine; Aminoimidazole ribotide; Adenosine tetraphosphate; Inosine 5'-tetraphosphate; N6-(1,2-Dicarboxyethyl)-AMP; 5'-Phosphoribosylglycinamide; 5-Amino-4-imidazolecarboxyamide; 5'-Phosphoribosyl-N-formylglycinamide; P1,P4-Bis(5'-xanthosyl) tetraphosphate; Guanosine 3'-diphosphate 5'-triphosphate; 2-(Formamido)-N1-(5'-phosphoribosyl)acetamidine; 1-(5'-Phosphoribosyl)-5-amino-4-imidazolecarboxamide; 1-(5'-Phosphoribosyl)-5-formamido-4-imidazolecarboxamide; 1-(5-Phospho-D-ribosyl)-5-amino-4-imidazolecarboxylate; 1-(5'-Phosphoribosyl)-5-amino-4-(N-succinocarboxamide)-imidazole; 5-Aminoimidazole; Deoxyinosine; Urate-3-ribonucleoside; 5-Ureido-4-imidazole carboxylate; 5-Amino-4-imidazole carboxylate; Acetyl adenylate; Guanosine 3'-phosphate; 2',3'-Cyclic GMP; Imidazolone; 2'-Deoxyinosine 5'-phosphate; P1,P3-Bis(5'-adenosyl) triphosphate; 5'-Benzoylphosphoadenosine; 5'-Butyrylphosphoinosine; 5-Hydroxyisourate; 5-Hydroxy-2-oxo-4-ureido-2,5-dihydro-1H-imidazole-5-carboxylate; 5-Carboxyamino-1-(5-phospho-D-ribosyl)imidazole; N6-Succino-2-amino-2'-deoxyadenylate; dZMP; dZDP; dZTP; 8-Hydroxyadenine; 2,8-Dihydroxyadenine

Name of this pathway: Purine metabolism - Nitrospirillum viridazoti
KEGG pathway nao00230
Class: Metabolism > Nucleotide metabolism

Modules complete in this genome:
- De novo purine biosynthesis, PRPP + glutamine => IMP (M00048)
- Adenine ribonucleotide biosynthesis, IMP => ADP,ATP (M00049)
- Guanine ribonucleotide biosynthesis, IMP => GDP,GTP (M00050)
- Deoxyribonucleotide biosynthesis, ADP/GDP/CDP/UDP => dATP/dGTP/dCTP/dUTP (M00053)
- PRPP biosynthesis, ribose-5P => PRPP (M00005)

Related pathways:
- Pentose phosphate pathway; Arginine biosynthesis; Alanine, aspartate and glutamate metabolism; Glycine, serine and threonine metabolism; Histidine metabolism; Glyoxylate and dicarboxylate metabolism; Thiamine metabolism; Riboflavin metabolism; Folate biosynthesis
